Cobalamin transport and metabolism - Ilyobacter polytropus
KEGG pathway ipo04980
Organism: Ilyobacter polytropus (Prokaryotes > Bacteria > Fusobacteriota > Ilyobacter)
Derived from the reference map by orthology, which does not show that the pathway is active here.
Class: Organismal Systems > Digestive system

Interactions and regulation (reference wiring, genes placed by orthology)
* Key: -> activation, -| inhibition, => induced expression, =| repressed expression, --- binding, -+- dissociation, ..> indirect effect, -/- lost interaction, ... state change.
* Ilyop_0601 [MMAB] -> Cob(II)alamin (binding/association)
* Cobamide coenzyme --- Ilyop_2728 [MMAA]

Genes
* Ilyop_0601: ATP:cob(I)alamin adenosyltransferase [K00798; EC 2.5.1.17]
* Ilyop_2728: LAO/AO transport system ATPase [K07588; EC 3.6.5.-]
* Ilyop_2427: methionine synthase (B12-dependent) [K00548; EC 2.1.1.13]
